# Naphthalene degradation - Candidatus Nitrososphaera gargensis
KEGG pathway nga00626
Organism: Candidatus Nitrososphaera gargensis (Prokaryotes > Archaea > Nitrososphaerota > Nitrososphaera)
Derived from the reference map by orthology, which does not show that the pathway is active here.
Class: Metabolism > Xenobiotics biodegradation and metabolism

Reactions:
- 1-Hydroxymethylnaphthalene => 1-Naphthaldehyde. 1-Hydroxymethylnaphthalene + NAD+ <=> 1-Naphthaldehyde + NADH + H+ (R06917, EC 1.1.1.1). Catalysed by alcohol dehydrogenase, propanol-preferring: adh2 (Ngar_c04840), adh3 (Ngar_c20250), adh4 (Ngar_c26800).
- (2-Naphthyl)methanol => 2-Naphthaldehyde. (2-Naphthyl)methanol + NAD+ <=> 2-Naphthaldehyde + NADH + H+ (R06927, EC 1.1.1.1). Catalysed by alcohol dehydrogenase, propanol-preferring: adh2, adh3, adh4.
